Organism: Leeuwenhoekiella nanhaiensis. Proteins placed by automatic annotation (unreviewed entries).

Sub-pathway: glycine from L-serine
Step 1 of 1: glycine hydroxymethyltransferase (EC 2.1.2.1). Genes: glyA (CJ305_15050, A0A2G1VNS7)
  (6R)-5,10-methylene-5,6,7,8-tetrahydrofolate + glycine + H2O = (6S)-5,6,7,8-tetrahydrofolate + L-serine [RHEA:15481]

Pathway: glycine biosynthesis (amino-acid biosynthesis) in Leeuwenhoekiella nanhaiensis.
